# Galactose metabolism - Rhizobium johnstonii
KEGG pathway rle00052
Organism: Rhizobium johnstonii (Prokaryotes > Bacteria > Alphaproteobacteria > Rhizobium)
Derived from the reference map by orthology, which does not show that the pathway is active here.
Class: Metabolism > Carbohydrate metabolism

Galactonate degradation, De Ley-Doudoroff pathway, galactonate => glycerate-3P (module M00552, complete in this genome):
(1) D-Galactonate => 2-Dehydro-3-deoxy-D-galactonate. D-Galactonate <=> 2-Dehydro-3-deoxy-D-galactonate + H2O (R03033, EC 4.2.1.6). Catalysed by galactonate dehydratase: dgoD (RL3850), RL4233, RL3864.
(2) 2-Dehydro-3-deoxy-D-galactonate => 2-Dehydro-3-deoxy-6-phospho-D-galactonate. ATP + 2-Dehydro-3-deoxy-D-galactonate <=> ADP + 2-Dehydro-3-deoxy-6-phospho-D-galactonate (R03387, EC 2.7.1.58). Catalysed by 2-dehydro-3-deoxygalactonokinase: dgoK (RL0916).
(3) 2-Dehydro-3-deoxy-6-phospho-D-galactonate => D-Glyceraldehyde 3-phosphate. 2-Dehydro-3-deoxy-6-phospho-D-galactonate <=> Pyruvate + D-Glyceraldehyde 3-phosphate (R01064, EC 4.1.2.21). Catalysed by 2-dehydro-3-deoxyphosphogalactonate aldolase: dgoA (RL0915).
(4) D-Glyceraldehyde 3-phosphate => 3-Phospho-D-glyceroyl phosphate. D-Glyceraldehyde 3-phosphate + Orthophosphate + NAD+ <=> 3-Phospho-D-glyceroyl phosphate + NADH + H+ (R01061, EC 1.2.1.12). Catalysed by glyceraldehyde 3-phosphate dehydrogenase (phosphorylating): gap (RL4007).
(5) 3-Phospho-D-glyceroyl phosphate => 3-Phospho-D-glycerate. ATP + 3-Phospho-D-glycerate <=> ADP + 3-Phospho-D-glyceroyl phosphate (R01512, EC 2.7.2.3). Catalysed by phosphoglycerate kinase: pgk (RL4011).

Galactose degradation, Leloir pathway, galactose => alpha-D-glucose-1P (module M00632, partly present):
(1) D-Galactose <=> alpha-D-Galactose (R10619, EC 5.1.3.3). Catalysed by aldose 1-epimerase: galM (RL4605), RL4228.
(2) alpha-D-Galactose => alpha-D-Galactose 1-phosphate. Reaction R01092. No gene is listed for this step.
(3) alpha-D-Galactose 1-phosphate + UDP-glucose <=> UDP-alpha-D-galactose + D-Glucose 1-phosphate. Reaction R00955. No gene is listed for this step.
(4) UDP-alpha-D-galactose <=> UDP-glucose. UDP-glucose <=> UDP-alpha-D-galactose (R00291, EC 5.1.3.2). Catalysed by UDP-glucose 4-epimerase: pRL120124, exoB (RL4658), RL0813, RL3628, RL0604.

Further reactions:
* D-Tagatose <=> D-Tagatose 6-phosphate. ATP + D-Tagatose <=> ADP + D-Tagatose 6-phosphate (R02927, EC 2.7.1.101). Catalysed by tagatose kinase: RL0642.
* D-Tagatose 1,6-bisphosphate <=> Glycerone phosphate + D-Glyceraldehyde 3-phosphate (R01069, EC 4.1.2.40). Catalysed by D-tagatose-1,6-bisphosphate aldolase subunit GatZ/KbaZ: agaZ1 (pRL120249).
* D-Tagatose 6-phosphate <=> D-Fructose 6-phosphate (R11623, EC 5.1.3.40). Catalysed by D-tagatose 6-phosphate 4-epimerase: agaZ2 (RL0643).
* D-Galactose => D-Galactono-1,4-lactone. D-Galactose + NAD+ <=> D-Galactono-1,4-lactone + NADH + H+ (R01094, EC 1.1.1.48). Catalysed by D-galactose 1-dehydrogenase: RL1574; galactose dehydrogenase: RL0917.
* D-Galactose => D-Galactono-1,4-lactone. D-Galactose + NADP+ <=> D-Galactono-1,4-lactone + NADPH + H+ (R01097, EC 1.1.1.120, 1.1.1.48). Catalysed by D-galactose 1-dehydrogenase: RL1574; galactose dehydrogenase: RL0917.
* Lactose => alpha-D-Glucose + D-Galactose. Lactose + H2O <=> alpha-D-Glucose + D-Galactose (R01678, EC 3.2.1.23). Catalysed by beta-galactosidase: RL3801, lacZ (RL4248).
* alpha-D-Glucose <=> alpha-D-Glucose 6-phosphate. ATP + alpha-D-Glucose <=> ADP + alpha-D-Glucose 6-phosphate (R01786, EC 2.7.1.2). Catalysed by glucokinase: glk (RL0182); glucokinase: pRL120034.
* Galactan => D-Galactose. Galactan + H2O <=> D-Galactose + Galactan (R01105, EC 3.2.1.23). Catalysed by beta-galactosidase: RL3801, lacZ; beta-galactosidase: bgaB (RL3107).
* alpha-D-Galactosyl-(1->3)-1D-myo-inositol <=> D-Galactose + myo-Inositol. alpha-D-Galactosyl-(1->3)-1D-myo-inositol + H2O <=> myo-Inositol + D-Galactose (R01194, EC 3.2.1.22). Catalysed by alpha-galactosidase: melA (pRL120256), pRL110242, pRL110247.
* Raffinose => Sucrose. Raffinose + H2O <=> D-Galactose + Sucrose (R01103, EC 3.2.1.22). Catalysed by alpha-galactosidase: melA, pRL110242, pRL110247.
* Sucrose => D-Glucose + D-Fructose. Sucrose + H2O <=> D-Fructose + D-Glucose (R00801, EC 3.2.1.20, 3.2.1.26). Catalysed by alpha-glucosidase: aglA2 (RL3542), aglA1 (RL0748); beta-fructofuranosidase: pRL120559.
* Raffinose => Melibiose. Raffinose + H2O <=> Melibiose + D-Fructose (R02410, EC 3.2.1.26). Catalysed by beta-fructofuranosidase: pRL120559.
* Melibiose => D-Galactose + D-Glucose. Melibiose + H2O <=> D-Galactose + D-Glucose (R01101, EC 3.2.1.22). Catalysed by alpha-galactosidase: melA, pRL110242, pRL110247.
* Stachyose => D-Galactose + Raffinose. Stachyose + H2O <=> Raffinose + D-Galactose (R03634, EC 3.2.1.22). Catalysed by alpha-galactosidase: melA, pRL110242, pRL110247.
* Stachyose => D-Gal alpha 1->6D-Gal alpha 1->6D-Glucose. Stachyose + H2O <=> D-Gal alpha 1->6D-Gal alpha 1->6D-Glucose + D-Fructose (R03635, EC 3.2.1.26). Catalysed by beta-fructofuranosidase: pRL120559.
* D-Gal alpha 1->6D-Gal alpha 1->6D-Glucose => Melibiose + D-Galactose. D-Gal alpha 1->6D-Gal alpha 1->6D-Glucose + H2O <=> D-Galactose + Melibiose (R05549, EC 3.2.1.22). Catalysed by alpha-galactosidase: melA, pRL110242, pRL110247.
* D-Glucose 1-phosphate <=> UDP-glucose. UTP + D-Glucose 1-phosphate <=> Diphosphate + UDP-glucose (R00289, EC 2.7.7.9). Catalysed by UTP--glucose-1-phosphate uridylyltransferase: exoN (RL4081).
* D-Glucose 1-phosphate <=> alpha-D-Glucose 6-phosphate (R00959, EC 5.4.2.2). Catalysed by phosphoglucomutase: pgm (RL4118).
* 3-beta-D-Galactosyl-sn-glycerol <=> Glycerol + D-Galactose. 3-beta-D-Galactosyl-sn-glycerol + H2O <=> D-Galactose + Glycerol (R01104, EC 3.2.1.22). Catalysed by alpha-galactosidase: melA, pRL110242, pRL110247.
* Epimelibiose <=> D-Mannose + D-Galactose. Epimelibiose + H2O <=> D-Mannose + D-Galactose (R01329, EC 3.2.1.22). Catalysed by alpha-galactosidase: melA, pRL110242, pRL110247.
* Melibiitol <=> D-Sorbitol + D-Galactose. Melibiitol + H2O <=> D-Sorbitol + D-Galactose (R02926, EC 3.2.1.22). Catalysed by alpha-galactosidase: melA, pRL110242, pRL110247.

Compounds on the reference map, across all species:
UDP-glucose; D-Glucose; UDP-alpha-D-galactose; D-Fructose 6-phosphate; Sucrose; D-Fructose; D-Glucose 1-phosphate; Glycerone phosphate; Glycerol; D-Glyceraldehyde 3-phosphate; D-Galactose; myo-Inositol; D-Mannose; Lactose; alpha-D-Glucose; alpha-D-Galactose 1-phosphate; Raffinose; D-Glyceraldehyde; alpha-D-Glucose 6-phosphate; D-Sorbitol; D-Tagatose; D-Galactonate; alpha-D-Galactose; D-Tagatose 6-phosphate; D-Galactose 6-phosphate; N-Acetyl-D-galactosamine; 2-Dehydro-3-deoxy-D-galactonate; alpha-D-Galactosyl-(1->3)-1D-myo-inositol; 2-Dehydro-3-deoxy-6-phospho-D-galactonate; Stachyose; Galactitol; D-Galactosamine; D-Galactono-1,5-lactone; D-Galactono-1,4-lactone; UDP-alpha-D-galactofuranose; D-Tagatose 1,6-bisphosphate; Lactose 6'-phosphate; Melibiitol; Epimelibiose; 3-beta-D-Galactosyl-sn-glycerol; Melibiose; D-Gal alpha 1->6D-Gal alpha 1->6D-Glucose; Galactan; Galactitol 1-phosphate; N-Acetyl-D-galactosamine 6-phosphate; D-Galactosamine 6-phosphate

Modules complete in this genome:
* Galactonate degradation, De Ley-Doudoroff pathway, galactonate => glycerate-3P (M00552)

Related pathways:
* Glycolysis / Gluconeogenesis; Pentose phosphate pathway; Pentose and glucuronate interconversions; Fructose and mannose metabolism; Amino sugar and nucleotide sugar metabolism
